Glyoxylate cycle in Parvularcula mediterranea

Class: Carbohydrate metabolism. Proteins placed by automatic annotation (unreviewed entries).

Sub-pathway: (S)-malate from isocitrate
Step 2 of 2: malate synthase (EC 2.3.3.9). Genes: glcB (HK107_01885, A0A7Y3RJ71)
  glyoxylate + acetyl-CoA + H2O = (S)-malate + CoA + H(+) [RHEA:18181]
